Sphingolipid metabolism in Thelohanellus kitauei

Class: Lipid metabolism. Proteins placed by automatic annotation (unreviewed entries).

Other members. Genes: RF11_05126 (A0A0C2MSG9), RF11_13670 (A0A0C2NLG7)
